L-tryptophan biosynthesis in Rhodanobacter denitrificans

Class: Amino-acid biosynthesis. Proteins placed by automatic annotation (unreviewed entries).

Sub-pathway: L-tryptophan from chorismate
Step 1 of 5: anthranilate synthase (EC 4.1.3.27). Genes: trpE (R2APBS1_3429, M4NKA6), trpE (DEO45_11010, A0A368KCP5)
  chorismate + L-glutamine = anthranilate + pyruvate + L-glutamate + H(+) [RHEA:21732]
Step 2 of 5: anthranilate phosphoribosyltransferase (EC 2.4.2.18). Genes: trpD (R2APBS1_3396, I4WW19), trpD (DEO45_11105, A0A368KCP1)
  N-(5-phospho-beta-D-ribosyl)anthranilate + diphosphate = 5-phospho-alpha-D-ribose 1-diphosphate + anthranilate [RHEA:11768]
Step 3 of 5: phosphoribosylanthranilate isomerase (EC 5.3.1.24). Genes: trpF (R2APBS1_1347, M4NFV5), trpF (DEO45_07790, A0A368KDI1)
  N-(5-phospho-beta-D-ribosyl)anthranilate = 1-(2-carboxyphenylamino)-1-deoxy-D-ribulose 5-phosphate [RHEA:21540]
Step 4 of 5: indole-3-glycerol-phosphate synthase (EC 4.1.1.48). Genes: trpC (R2APBS1_3395, I4WW18), trpC (DEO45_11110, A0A368KG85)
  1-(2-carboxyphenylamino)-1-deoxy-D-ribulose 5-phosphate + H(+) = (1S,2R)-1-C-(indol-3-yl)glycerol 3-phosphate + CO2 + H2O [RHEA:23476]
Step 5 of 5: tryptophan synthase (EC 4.2.1.20). Genes: trpB (R2APBS1_1349, M4NCT4), trpA (R2APBS1_1350, M4NLA4), trpA (DEO45_07805, A0A368KDJ3), trpB (DEO45_07800, A0A368KH11)
  (1S,2R)-1-C-(indol-3-yl)glycerol 3-phosphate + L-serine = D-glyceraldehyde 3-phosphate + L-tryptophan + H2O [RHEA:10532]
